# Lj2g3v1468530 targets

Organism: Lotus japonicus
Source: PlantRegMap
Method: promoter scan with the factor's binding motif, no further support

Genes with the motif in their promoter (184):
Lj0g3v0004749, Lj0g3v0021719, Lj0g3v0024149, Lj0g3v0037999, Lj0g3v0038169, Lj0g3v0039939, Lj0g3v0042019, Lj0g3v0043689, Lj0g3v0045029, Lj0g3v0045589, Lj0g3v0072559, Lj0g3v0073499, Lj0g3v0073739, Lj0g3v0090019, Lj0g3v0090349, Lj0g3v0094909, Lj0g3v0095309, Lj0g3v0112409, Lj0g3v0113329, Lj0g3v0117729, Lj0g3v0123349, Lj0g3v0126199, Lj0g3v0128869, Lj0g3v0132579, Lj0g3v0133599,
Lj0g3v0147989, Lj0g3v0155439, Lj0g3v0161689, Lj0g3v0162579, Lj0g3v0163369, Lj0g3v0167759, Lj0g3v0179999, Lj0g3v0184079, Lj0g3v0184639, Lj0g3v0192559, Lj0g3v0198569, Lj0g3v0200419, Lj0g3v0207969, Lj0g3v0213409, Lj0g3v0214889, Lj0g3v0224719, Lj0g3v0225079, Lj0g3v0225089, Lj0g3v0225099, Lj0g3v0225119, Lj0g3v0231889, Lj0g3v0232509, Lj0g3v0235049, Lj0g3v0236589, Lj0g3v0240569,
Lj0g3v0244959, Lj0g3v0258019, Lj0g3v0259819, Lj0g3v0261929, Lj0g3v0262539, Lj0g3v0266099, Lj0g3v0268709, Lj0g3v0268969, Lj0g3v0276999, Lj0g3v0284479, Lj0g3v0285429, Lj1g3v0112960, Lj1g3v0268890, Lj1g3v0318350, Lj1g3v0318490, Lj1g3v0411270, Lj1g3v0415630, Lj1g3v0982010, Lj1g3v1207820, Lj1g3v1560190, Lj1g3v2155560, Lj1g3v2808050, Lj1g3v2808060, Lj1g3v3116350, Lj1g3v3328890,
Lj1g3v3443710, Lj1g3v3834050, Lj1g3v4081920, Lj1g3v4328830, Lj1g3v4590850.2, Lj1g3v4730400, Lj1g3v4865430, Lj1g3v4931440, Lj1g3v4931500, Lj2g3v0093600, Lj2g3v0146650, Lj2g3v0146760, Lj2g3v0634980, Lj2g3v1079580, Lj2g3v1106450, Lj2g3v1337480, Lj2g3v1389550, Lj2g3v1437350, Lj2g3v1437360, Lj2g3v1467800, Lj2g3v1965100, Lj2g3v1965110, Lj2g3v2469440, Lj2g3v2647230, Lj2g3v3007340,
Lj2g3v3188400, Lj3g3v0140660, Lj3g3v0236220, Lj3g3v0236230, Lj3g3v0338990, Lj3g3v0428960, Lj3g3v0478190, Lj3g3v0565020, Lj3g3v0826110, Lj3g3v0828280, Lj3g3v0966310, Lj3g3v1036610, Lj3g3v1049030, Lj3g3v1132350, Lj3g3v1149130, Lj3g3v1631790, Lj3g3v1760540, Lj3g3v1855690, Lj3g3v2027080, Lj3g3v2027090, Lj3g3v2315510, Lj3g3v2316710, Lj3g3v2316720, Lj3g3v2316760, Lj3g3v2576540,
Lj3g3v3006460, Lj3g3v3513470, Lj4g3v0136680, Lj4g3v0423200, Lj4g3v0506900, Lj4g3v0643910, Lj4g3v0643920, Lj4g3v0679860, Lj4g3v0685290, Lj4g3v0793350, Lj4g3v0793360, Lj4g3v0855380, Lj4g3v0962290, Lj4g3v1083920, Lj4g3v1202080, Lj4g3v1223670, Lj4g3v1327650, Lj4g3v1334710, Lj4g3v1489350, Lj4g3v2137050, Lj4g3v2176080, Lj4g3v2267460, Lj4g3v2267470, Lj4g3v2367350, Lj4g3v2821250,
Lj5g3v0085090, Lj5g3v0165520, Lj5g3v0308460, Lj5g3v0510940, Lj5g3v0586610, Lj5g3v0616270, Lj5g3v0626870, Lj5g3v0670020, Lj5g3v0817370, Lj5g3v1176720, Lj5g3v1262950, Lj5g3v1500440, Lj5g3v1666260, Lj5g3v1774570, Lj5g3v2045230, Lj5g3v2217220, Lj5g3v2258390, Lj6g3v0027700, Lj6g3v0291910, Lj6g3v0647640, Lj6g3v0647650, Lj6g3v0647670, Lj6g3v0753250, Lj6g3v1088870, Lj6g3v1201210,
Lj6g3v1514880, Lj6g3v1618170, Lj6g3v1753280, Lj6g3v1879850, Lj6g3v1918190, Lj6g3v1946450, Lj6g3v1953880, Lj6g3v1953890, Lj6g3v1953910
